# hydrochlorothiazide pharmacodynamics pathway

Organism: Sus scrofa
Source: Rat Genome Database Pathway Ontology annotations
Evidence codes: ISO sequence orthology

The pathway of hydrochlorothiazide-target interaction and of the biochemical or physiological responses to drug. The drug reduces sodium reabsorption in the distal convoluted tubule of kidney nephron. Genetic variations can cause differences in the response of the organism to the drug.

Genes annotated directly: ISO from SMPDB (34):
- ATP1B3 (ATPase Na+/K+ transporting subunit beta 3)
- SLC12A1 (solute carrier family 12 member 1)
- ATP1A4 (ATPase Na+/K+ transporting subunit alpha 4)
- ATP1A2 (ATPase Na+/K+ transporting subunit alpha 2)
- SLC7A9 (solute carrier family 7 member 9)
- SLC22A6 (solute carrier family 22 member 6)
- SCNN1A (sodium channel epithelial 1 subunit alpha)
- SLC3A1 (solute carrier family 3 member 1)
- SCNN1B (sodium channel epithelial 1 subunit beta)
- AQP1 (aquaporin 1)
- SLC12A6 (solute carrier family 12 member 6)
- SLC22A2 (solute carrier family 22 member 2)
- SCNN1D (sodium channel epithelial 1 subunit delta)
- SLC6A20 (solute carrier family 6 member 20)
- SLC1A1 (solute carrier family 1 member 1)
- LOC102162270 (large neutral amino acids transporter small subunit 1)
- SLC12A3 (solute carrier family 12 member 3)
- SLC7A7 (solute carrier family 7 member 7)
- SLC7A6 (solute carrier family 7 member 6)
- AQP3 (aquaporin 3)
- CLCNK (chloride voltage-gated channel K)
- SLC14A2 (solute carrier family 14 member 2)
- SLC7A8 (solute carrier family 7 member 8)
- AQP2 (aquaporin 2)
- SLC38A4 (solute carrier family 38 member 4)
- FXYD2 (FXYD domain containing ion transport regulator 2)
- ATP1A3 (ATPase Na+/K+ transporting subunit alpha 3)
- NR3C2 (nuclear receptor subfamily 3 group C member 2)
- ATP1B1 (ATPase Na+/K+ transporting subunit beta 1)
- ATP1B2 (ATPase Na+/K+ transporting subunit beta 2)
- ATP1A1 (ATPase Na+/K+ transporting subunit alpha 1)
- ATP1B4 (ATPase Na+/K+ transporting family member beta 4)
- SLC3A2 (solute carrier family 3 member 2)
- SCNN1G (sodium channel epithelial 1 subunit gamma)

Identifier: PW:0002005
Parent terms: is a hydrochlorothiazide drug pathway
